Pentose phosphate pathway in Tardibacter chloracetimidivorans JJ-A5

Genome GCF_001890385.1 (Alphaproteobacteria); 5 of 8 orthologous groups present.

- Pgl, 6-phosphogluconolactonase (COG0363; EC 3.1.1.31): BSL82_RS00875 (WP_072595606.1, 236 aa)
- Rpe, Ribulose-5-phosphate 3-epimerase (COG0036; EC 5.1.3.1): BSL82_RS11485 (WP_072598745.1, 220 aa)
- RpiB, Ribose 5-phosphate isomerase B (COG0698; EC 5.3.1.6): BSL82_RS09930 (WP_072597255.1, 147 aa)
- TktA, Transketolase (COG0021; EC 2.2.1.1): BSL82_RS01845 (WP_072595775.1, 653 aa)
- TalB, Transaldolase (COG0176; EC 2.2.1.2): BSL82_RS08990 (WP_072596994.1, 217 aa)
Not found in this genome: Zwf (COG0364), Gnd (COG0362), RpiA (COG0120)
